Urea cycle in Neotabrizicola shimadae

Class: Nitrogen metabolism. Proteins placed by automatic annotation (unreviewed entries).

Sub-pathway: L-ornithine and urea from L-arginine
Step 1 of 1: arginase (EC 3.5.3.1). Genes: rocF (JO391_06450, A0A8G1ED46)
  L-arginine + H2O = urea + L-ornithine [RHEA:20569]
